Sulfur metabolism in Delphinapterus leucas

Class: Energy metabolism. Proteins placed by automatic annotation (unreviewed entries).

Member: sulfite oxidase (EC 1.8.3.1). Genes: SUOX (A0A2Y9N090)
  sulfite + O2 + H2O = sulfate + H2O2 [RHEA:24600]
